# Inositol phosphate metabolism - Xanthomonas albilineans
KEGG pathway xal00562
Organism: Xanthomonas albilineans (Prokaryotes > Bacteria > other Gammaproteobacteria > Xanthomonas)
Derived from the reference map by orthology, which does not show that the pathway is active here.
Class: Metabolism > Carbohydrate metabolism

[Reactions]
1D-myo-Inositol 3-phosphate => myo-Inositol. 1D-myo-Inositol 3-phosphate + H2O <=> myo-Inositol + Orthophosphate (R01187, EC 3.1.3.25). Catalysed by myo-inositol-1(or 4)-monophosphatase: suhB (XALC_1925).
1-Phosphatidyl-D-myo-inositol => Inositol 1-phosphate. 1-Phosphatidyl-D-myo-inositol + H2O <=> Inositol 1-phosphate + 1,2-Diacyl-sn-glycerol (R03332, EC 3.1.4.3). Catalysed by phospholipase C: XALC_0658, XALC_2438.
Inositol 1-phosphate => myo-Inositol. Inositol 1-phosphate + H2O <=> myo-Inositol + Orthophosphate (R01185, EC 3.1.3.25). Catalysed by myo-inositol-1(or 4)-monophosphatase: suhB.
Glycerone phosphate => D-Glyceraldehyde 3-phosphate. D-Glyceraldehyde 3-phosphate <=> Glycerone phosphate (R01015, EC 5.3.1.1). Catalysed by triosephosphate isomerase (TIM): tpiA (XALC_0996).
myo-Inositol 4-phosphate => myo-Inositol. myo-Inositol 4-phosphate + H2O <=> myo-Inositol + Orthophosphate (R01186, EC 3.1.3.25). Catalysed by myo-inositol-1(or 4)-monophosphatase: suhB.
Phytic acid => Inositol 1,2,3,5,6-pentakisphosphate. Phytic acid + H2O <=> Inositol 1,2,3,5,6-pentakisphosphate + Orthophosphate (R03372, EC 3.1.3.26). Catalysed by 4-phytase / acid phosphatase: XALC_2788.
